D-alanine biosynthesis in Cohnella faecalis

Class: Amino-acid biosynthesis. Proteins placed by automatic annotation (unreviewed entries).

Sub-pathway: D-alanine from L-alanine
Step 1 of 1: alanine racemase (EC 5.1.1.1). Genes: alr (D3H35_04490, A0A398CN18), alr (D3H35_25625, A0A398CPQ4)
  L-alanine = D-alanine [RHEA:20249]
